Glyoxylate cycle in Aaosphaeria arxii CBS 175.79

Class: Carbohydrate metabolism. Proteins placed by automatic annotation (unreviewed entries).

Sub-pathway: (S)-malate from isocitrate
Step 2 of 2: malate synthase (EC 2.3.3.9). Genes: BU24DRAFT_145768 (A0A6A5XV55)
  glyoxylate + acetyl-CoA + H2O = (S)-malate + CoA + H(+) [RHEA:18181]
